Serotonin biosynthesis in Nothoprocta perdicaria

Class: Aromatic compound metabolism. Proteins placed by automatic annotation (unreviewed entries).

Sub-pathway: serotonin from L-tryptophan
Step 1 of 2: tryptophan 5-monooxygenase (EC 1.14.16.4). Genes: TPH2 (A0A8C6Z8Z3), TPH1 (A0A8C7A2R1)
  (6R)-L-erythro-5,6,7,8-tetrahydrobiopterin + L-tryptophan + O2 = 5-hydroxy-L-tryptophan + (4aS,6R)-4a-hydroxy-L-erythro-5,6,7,8-tetrahydrobiopterin [RHEA:16709]
